Biosynthesis of siderophore group nonribosomal peptides - Kocuria varians
KEGG pathway kvr01053
Organism: Kocuria varians (Prokaryotes > Bacteria > Actinomycetota > Kocuria)
Derived from the reference map by orthology, which does not show that the pathway is active here.
Class: Metabolism > Metabolism of terpenoids and polyketides

## Reactions
Chorismate <=> Isochorismate (R01717, EC 5.4.4.2). Catalysed by isochorismate synthase: menF (CIB50_0002073).
(2S,3S)-2,3-Dihydro-2,3-dihydroxybenzoate => 2,3-Dihydroxybenzoate. (2S,3S)-2,3-Dihydro-2,3-dihydroxybenzoate + NAD+ <=> 2,3-Dihydroxybenzoate + NADH + H+ (R01505, EC 1.3.1.28). Catalysed by 2,3-dihydro-2,3-dihydroxybenzoate dehydrogenase: dhbA (CIB50_0002077).
2,3-Dihydroxybenzoate => Enterochelin. 6 ATP + 3 2,3-Dihydroxybenzoate + 3 L-Serine <=> Enterochelin + 6 AMP + 6 Diphosphate (R07644, EC 6.3.2.14). Catalysed by 2,3-dihydroxybenzoate---[aryl-carrier protein] ligase: dhbE (CIB50_0002071).
